Pentose phosphate pathway in Streptomyces silvensis

Class: Carbohydrate degradation. Proteins placed by automatic annotation (unreviewed entries).

Sub-pathway: D-glyceraldehyde 3-phosphate and beta-D-fructose 6-phosphate from D-ribose 5-phosphate and D-xylulose 5-phosphate (non-oxidative stage)
Step 2 of 3: transaldolase (EC 2.2.1.2). Genes: tal (AT728_00705, A0A0W7WT69)
  D-sedoheptulose 7-phosphate + D-glyceraldehyde 3-phosphate = D-erythrose 4-phosphate + beta-D-fructose 6-phosphate [RHEA:17053]

Sub-pathway: D-ribulose 5-phosphate from D-glucose 6-phosphate (oxidative stage)
Step 1 of 3: glucose-6-phosphate dehydrogenase (NADP(+)) (EC 1.1.1.49); glucose-6-phosphate dehydrogenase [NAD(P)(+)] (EC 1.1.1.363). Genes: zwf (AT728_00710, A0A0W7WTK2)
  D-glucose 6-phosphate + NADP(+) = 6-phospho-D-glucono-1,5-lactone + NADPH + H(+) [RHEA:15841]
Step 2 of 3: 6-phosphogluconolactonase (EC 3.1.1.31). Genes: pgl (AT728_00720, A0A0W7WUT1)
  6-phospho-D-glucono-1,5-lactone + H2O = 6-phospho-D-gluconate + H(+) [RHEA:12556]
Step 3 of 3: phosphogluconate dehydrogenase (NADP(+)-dependent, decarboxylating) (EC 1.1.1.44). Genes: AT728_35050 (A0A0W7WT81)
  6-phospho-D-gluconate + NADP(+) = D-ribulose 5-phosphate + CO2 + NADPH [RHEA:10116]
